# Tp7g16320 targets

Organism: Thellungiella parvula
Source: PlantRegMap
Method: promoter scan with the factor's binding motif, no further support

Genes with the motif in their promoter (123):
Tp1g01360, Tp1g01380, Tp1g03390, Tp1g03870, Tp1g08260, Tp1g08660, Tp1g14150, Tp1g16240, Tp1g16720, Tp1g16740, Tp1g16960, Tp1g24990, Tp1g25790, Tp1g27770, Tp1g29670, Tp1g30130, Tp1g32320, Tp1g33790, Tp1g35580, Tp1g35610, Tp1g36320, Tp1g36990, Tp1g41770, Tp2g01320, Tp2g04490,
Tp2g08140, Tp2g10080, Tp2g12440, Tp2g14740, Tp2g15680, Tp2g16110, Tp2g16660, Tp2g16770, Tp2g19290, Tp2g20000, Tp2g20450, Tp2g22650, Tp2g23160, Tp2g25790, Tp2g26720, Tp3g00740, Tp3g01600, Tp3g01900, Tp3g04480, Tp3g05650, Tp3g06640, Tp3g10100, Tp3g12650, Tp3g16200, Tp3g16240,
Tp3g18110, Tp3g28110, Tp3g30310, Tp3g30320, Tp3g30410, Tp4g04100, Tp4g04690, Tp4g11270, Tp4g13740, Tp4g14220, Tp4g16820, Tp4g16830, Tp4g21210, Tp4g21250, Tp4g21260, Tp4g21400, Tp4g25540, Tp4g27630, Tp4g29470, Tp4g29480, Tp5g00270, Tp5g03210, Tp5g16000, Tp5g16270, Tp5g21700,
Tp5g21890, Tp5g26970, Tp5g30510, Tp5g33140, Tp5g33220, Tp5g34250, Tp6g01080, Tp6g02210, Tp6g03090, Tp6g07770, Tp6g09560, Tp6g11440, Tp6g14670, Tp6g16050, Tp6g17730, Tp6g17940, Tp6g18740, Tp6g20090, Tp6g20690, Tp6g27290, Tp6g28230, Tp6g28680, Tp6g29140, Tp6g29820, Tp6g30440,
Tp6g30690, Tp6g32940, Tp6g35340, Tp6g36140, Tp6g36340, Tp7g01540, Tp7g02380, Tp7g03280, Tp7g06250, Tp7g08050, Tp7g10210, Tp7g13330, Tp7g15790, Tp7g16980, Tp7g17210, Tp7g23800, Tp7g25430, Tp7g27770, Tp7g27980, Tp7g33990, Tp7g35740, Tp7g36310, Tp7g36700
